# Folate transport and metabolism - Emticicia sp. 21SJ11W-3
KEGG pathway emz04981
Organism: Emticicia sp. 21SJ11W-3 (Prokaryotes > Bacteria > Bacteroidota > Emticicia)
Genes are placed on KEGG's reference pathway by orthology. The organism may not use every step.
Class: Organismal Systems > Digestive system

## Genes
MB380_17945: 5-formyltetrahydrofolate cyclo-ligase [K01934; EC 6.3.3.2]
MB380_04895: dihydrofolate reductase [K00287; EC 1.5.1.3]
MB380_17240: dihydrofolate reductase [K00287; EC 1.5.1.3]
MB380_02115: serine hydroxymethyltransferase [K00600; EC 2.1.2.1]
MB380_12640: thymidylate synthase [K00560; EC 2.1.1.45]
metH (MB380_08675): methionine synthase [K00548; EC 2.1.1.13]
